Carbohydrate-active enzymes of one genome, by CAZy family (locus or protein name [GenBank protein]).
Glycoside Hydrolases (GH) in 8 proteins; GlycosylTransferases (GT) in 30 proteins; Carbohydrate Esterases (CE) in 1 proteins

GH3 (1): CFV97608_0842 [AIR80471.1]
GH23 (2): CFV97608_1243 (MltD) [AIR80862.1]; CFV97608_0108 (SlT) [AIR79784.1]
GH108 (2): CFV97608_1339 [AIR80956.1]; CFV97608_0464 [AIR80128.1]
GHnc (3): CFV97608_1358 [AIR80975.1]; CFV97608_a0021 [AIR81570.1]; CFV97608_b0009 [AIR81595.1]
GT2 (5): CFV97608_1539 [AIR81141.1]; CFV97608_1736 [AIR81331.1]; CFV97608_1527 [AIR81129.1]; CFV97608_0961 [AIR80587.1]; CFV97608_0961 [AIR80587.2]
GT4 (11): CFV97608_1545 [AIR81147.1]; CFV97608_1520 (PglA) [AIR81122.1]; CFV97608_1743 [AIR81336.1]; CFV97608_1548 [AIR81150.1]; CFV97608_0535 [AIR80192.1]; CFV97608_1522 (PglJ) [AIR81124.1]; CFV97608_1543 [AIR81145.1]; CFV97608_1524 [AIR81126.1]; CFV97608_0540 [AIR80197.1]; CFV97608_1523 (PglH) [AIR81125.1]; CFV97608_0536 [AIR80193.1]
GT9 (5): CFV97608_1540 (WaaQ) [AIR81142.1]; CFV97608_1537 (WaaC) [AIR81139.1]; CFV97608_1549 (WaaF) (fragment) [AIR81151.1]; CFV97608_1544 [AIR81146.1]; CFV97608_1549 (WaaF) [AIR81151.2]
GT19 (1): CFV97608_0327 (LpxB) [AIR79993.1]
GT28 (1): CFV97608_0910 (MurG) [AIR80537.1]
GT30 (2): CFV97608_1099 (KdtA) [AIR80721.1]; CFV97608_1099 (KdtA) [AIR80721.2]
GT51 (1): CFV97608_1088 (PbpA) [AIR80710.1]
GT66 (1): CFV97608_1521 (PglB) [AIR81123.1]
GT119 (2): CFV97608_1273 (RodA) [AIR80892.1]; CFV97608_0909 (FtsW) [AIR80536.1]
GTnc (1): CFV97608_1546 [AIR81148.1]
CE11 (1): CFV97608_1631 (LpxC) [AIR81229.1]

The entry described above is Campylobacter fetus subsp. venerealis 97/608.